Pathway: Lysine degradation - Pseudohongiella spirulinae
KEGG pathway pspi00310
Organism: Pseudohongiella spirulinae (Prokaryotes > Bacteria > other Gammaproteobacteria > Pseudohongiella)
Genes are placed on KEGG's reference pathway by orthology. The organism may not use every step.
Class: Metabolism > Amino acid metabolism

Reactions:
  5-Oxopentanoate <=> Glutarate. 5-Oxopentanoate + NAD+ + H2O <=> Glutarate + NADH + H+ (R02401, EC 1.2.1.20). Catalysed by succinate-semialdehyde dehydrogenase / glutarate-semialdehyde dehydrogenase: PS2015_989.
  Glutaryl-CoA => Crotonoyl-CoA. Glutaryl-CoA + Electron-transferring flavoprotein <=> Crotonoyl-CoA + Reduced electron-transferring flavoprotein + CO2 (R02488, EC 1.3.8.6). Catalysed by glutaryl-CoA dehydrogenase: PS2015_3032.
  Crotonoyl-CoA => (S)-3-Hydroxybutanoyl-CoA. (S)-3-Hydroxybutanoyl-CoA <=> Crotonoyl-CoA + H2O (R03026, EC 4.2.1.17). Catalysed by 3-hydroxyacyl-CoA dehydrogenase / enoyl-CoA hydratase / 3-hydroxybutyryl-CoA epimerase: PS2015_2590; 3-hydroxyacyl-CoA dehydrogenase / enoyl-CoA hydratase / 3-hydroxybutyryl-CoA epimerase / enoyl-CoA isomerase: PS2015_1420.
  (S)-3-Hydroxybutanoyl-CoA <=> Acetoacetyl-CoA. (S)-3-Hydroxybutanoyl-CoA + NAD+ <=> Acetoacetyl-CoA + NADH + H+ (R01975, EC 1.1.1.35). Catalysed by 3-hydroxyacyl-CoA dehydrogenase / enoyl-CoA hydratase / 3-hydroxybutyryl-CoA epimerase: PS2015_2590; 3-hydroxyacyl-CoA dehydrogenase / enoyl-CoA hydratase / 3-hydroxybutyryl-CoA epimerase / enoyl-CoA isomerase: PS2015_1420.
  Acetoacetyl-CoA => Acetyl-CoA. 2 Acetyl-CoA <=> CoA + Acetoacetyl-CoA (R00238, EC 2.3.1.16, 2.3.1.9). Catalysed by acetyl-CoA C-acetyltransferase: PS2015_2363, PS2015_2591, PS2015_867, PS2015_1610, PS2015_848.
  L-Lysine <=> D-Lysine (R00460, EC 5.1.1.10). Catalysed by amino-acid racemase: PS2015_2894.
  L-2-Aminoadipate 6-semialdehyde <=> L-2-Aminoadipate (R13037). Catalysed by L-aminoadipate-semialdehyde dehydrogenase: PS2015_1148.
  [Dihydrolipoyllysine-residue succinyltransferase] S-glutaryldihydrolipoyllysine => Glutaryl-CoA. Glutaryl-CoA + Enzyme N6-(dihydrolipoyl)lysine <=> CoA + [Dihydrolipoyllysine-residue succinyltransferase] S-glutaryldihydrolipoyllysine (R02571, EC 2.3.1.61). Catalysed by 2-oxoglutarate dehydrogenase E2 component (dihydrolipoamide succinyltransferase): PS2015_1491, PS2015_2789.
  Enzyme N6-(dihydrolipoyl)lysine => Enzyme N6-(lipoyl)lysine. Enzyme N6-(dihydrolipoyl)lysine + NAD+ <=> Enzyme N6-(lipoyl)lysine + NADH + H+ (R07618, EC 1.8.1.4). Catalysed by dihydrolipoyl dehydrogenase: PS2015_1492.
  D-Lysine <=> 6-Amino-2-oxohexanoate. D-Lysine + 2-Oxo acid <=> 6-Amino-2-oxohexanoate + D-Amino acid (R02851, EC 2.6.1.21). Catalysed by D-alanine transaminase: PS2015_2871.
  4-Trimethylammoniobutanal => 4-Trimethylammoniobutanoate. 4-Trimethylammoniobutanal + NAD+ + H2O <=> 4-Trimethylammoniobutanoate + NADH + H+ (R03283, EC 1.2.1.3). Catalysed by aldehyde dehydrogenase (NAD+): PS2015_553.
